Malonyl-CoA biosynthesis in Anoxybacillus thermarum

Class: Lipid metabolism. Proteins placed by automatic annotation (unreviewed entries).

Sub-pathway: malonyl-CoA from acetyl-CoA
Step 1 of 1: biotin carboxylase (EC 6.3.4.14). Genes: LH47_00283 (A0A0D0QC31), LH47_00500 (A0A0D0R158)
  N(6)-biotinyl-L-lysyl-[protein] + hydrogencarbonate + ATP = N(6)-carboxybiotinyl-L-lysyl-[protein] + ADP + phosphate + H(+) [RHEA:13501]
Step 1 of 1: acetyl-CoA carboxytransferase (EC 2.1.3.15). Genes: accD (LH47_01098, A0A0D0RZP0), accA (LH47_01099, A0A0D0S1K9)
  N(6)-carboxybiotinyl-L-lysyl-[protein] + acetyl-CoA = N(6)-biotinyl-L-lysyl-[protein] + malonyl-CoA [RHEA:54728]
